Organism: Allium sativum
Source: MapMan bin assignment (PLAZA 5.0)

Genes assigned to this bin (7):
Asa1G03589, Asa2G01395, Asa2G05084, Asa4G00990, Asa5G03471, Asa5G03485, Asa7G06981

MapMan bin: RNA biosynthesis > RNA polymerase II-dependent transcription > transcription co-activation > TFIId complex > component TAF8
Identifier: 15.3.4.2.6
Parent bin: RNA biosynthesis > RNA polymerase II-dependent transcription > transcription co-activation > TFIId complex
